A KEGG organism pathway
Organism: Pseudomonas glycinae (Prokaryotes > Bacteria > other Gammaproteobacteria > Pseudomonas)
Derived from the reference map by orthology, which does not show that the pathway is active here.

Reactions
  di-trans,poly-cis-Undecaprenyl diphosphate => di-trans,poly-cis-Undecaprenyl phosphate. di-trans,poly-cis-Undecaprenyl diphosphate + H2O <=> di-trans,poly-cis-Undecaprenyl phosphate + Orthophosphate (R05627, EC 3.6.1.27). Catalysed by undecaprenyl-diphosphatase: AWU82_11755, AWU82_14180.
  D-Alanine + (DAG)1 (Glc)2 (GlcNAc)1 (Gro)2 (*)1 (P)2 => (Ala)1 (DAG)1 (Glc)2 (GlcNAc)1 (Gro)2 (*)1 (P)2. ATP + D-Alanine + G13185 <=> AMP + Diphosphate + G13186 (R12812, EC 6.1.1.13). Catalysed by D-alanine--poly(phosphoribitol) ligase subunit 1: AWU82_10780.
  D-Alanine + (DAG)1 (Gal)2 (Glc)1 (Gro)2 (*)1 (P)2 => (Ala)1 (DAG)1 (Gal)2 (Glc)1 (Gro)2 (*)1 (P)2. ATP + D-Alanine + G13192 <=> AMP + Diphosphate + G13193 (R12904, EC 6.1.1.13). Catalysed by D-alanine--poly(phosphoribitol) ligase subunit 1: AWU82_10780.
  D-Alanine + alpha-Glycosylated WTA => (Ala)1 (Glc)1 (GlcNAc)1 (Gro)2 (ManNAc)1 (*)1 (P)2 (PP-Und)1. ATP + D-Alanine + alpha-Glycosylated WTA <=> AMP + Diphosphate + G13180 (R12863, EC 6.1.1.13). Catalysed by D-alanine--poly(phosphoribitol) ligase subunit 1: AWU82_10780.
  D-Alanine + beta-Glycosylated WTA => (Ala)1 (Glc)1 (GlcNAc)1 (Gro)1 (ManNAc)1 (Rib-ol)2 (*)1 (P)3 (PP-Und)1. ATP + D-Alanine + beta-Glycosylated WTA <=> AMP + Diphosphate + G13171 (R12867, EC 6.1.1.13). Catalysed by D-alanine--poly(phosphoribitol) ligase subunit 1: AWU82_10780.
  D-Alanine + alpha-O-GlcNAcylated WTA => (Ala)1 (GlcNAc)2 (Gro)2 (ManNAc)1 (Rib-ol)1 (*)1 (P)3 (PP-Und)1. ATP + D-Alanine + alpha-O-GlcNAcylated WTA <=> AMP + Diphosphate + G13175 (R12871, EC 6.1.1.13). Catalysed by D-alanine--poly(phosphoribitol) ligase subunit 1: AWU82_10780.
  D-Alanine + beta-O-GlcNAcylated WTA => (Ala)1 (GlcNAc)2 (Gro)2 (ManNAc)1 (Rib-ol)1 (*)1 (P)3 (PP-Und)1. ATP + D-Alanine + beta-O-GlcNAcylated WTA <=> AMP + Diphosphate + G13177 (R12873, EC 6.1.1.13). Catalysed by D-alanine--poly(phosphoribitol) ligase subunit 1: AWU82_10780.
  D-Alanine + (GlcNAc)2 (Gro)2 (ManNAc)1 (Rib-ol)1 (*)1 (P)3 (PP-Und)1 => (Ala)1 (GlcNAc)2 (Gro)2 (ManNAc)1 (Rib-ol)1 (*)1 (P)3 (PP-Und)1. ATP + D-Alanine + G13178 <=> AMP + Diphosphate + G13179 (R12875, EC 6.1.1.13). Catalysed by D-alanine--poly(phosphoribitol) ligase subunit 1: AWU82_10780.
  UDP-N-acetyl-alpha-D-glucosamine => UDP-2-acetamido-4-dehydro-2,6-dideoxyglucose. UDP-N-acetyl-alpha-D-glucosamine <=> UDP-2-acetamido-4-dehydro-2,6-dideoxyglucose + H2O (R10266, EC 4.2.1.135). Catalysed by UDP-N-acetylglucosamine 4,6-dehydratase: AWU82_24225.

Name of this pathway: Teichoic acid biosynthesis - Pseudomonas glycinae
KEGG pathway pgy00552
Class: Metabolism > Glycan biosynthesis and metabolism
